EMBL GEMs Selenomonas artemidis DSM 19719: Transport, Outer Membrane Porin
Organism: Selenomonas artemidis DSM 19719
69 reactions and 2 genes.
The model file names no subsystems; reactions are grouped by the subsystem or pathway that their identifiers have in BiGG, VMH, KEGG or MetaCyc, so a group may be only a fragment of its pathway.

reaction | equation | compartment | EC | gene rule | PMID
D Glycerate 2 phosphate transport via diffusion extracellular to periplasm | D-Glycerate 2-phosphate [extracellular space] <=> D-Glycerate 2-phosphate [periplasm] | several | - | - | -
3 hydroxyphenylacetic acid transport via diffusion extracellular to periplasm | 3 Hydroxyphenylacetic acid [extracellular space] <=> 3 Hydroxyphenylacetic acid [periplasm] | several | - | WP_026761941.1 | -
LalaDgluMdap (tripeptide) transport via diffusion (extracellular to periplasm) | L-alanine-D-glutamate-meso-2,6-diaminoheptanedioate [extracellular space] <=> L-alanine-D-glutamate-meso-2,6-diaminoheptanedioate [periplasm] | several | - | - | -
3 Phospho D glycerate transport via diffusion extracellular to periplasm | 3-Phospho-D-glycerate [extracellular space] <=> 3-Phospho-D-glycerate [periplasm] | several | - | - | -
Acetate transport via diffusion (extracellular to periplasm) | Acetate [extracellular space] <=> Acetate [periplasm] | several | - | WP_026762146.1 | -
Adenine transport via diffusion (extracellular to periplasm) | Adenine [extracellular space] <=> Adenine [periplasm] | several | - | - | -
D-alanyl-D-alanine (DalaDala) transport via diffusion (extracellular to periplasm) | D-Alanyl-D-alanine [extracellular space] <=> D-Alanyl-D-alanine [periplasm] | several | - | - | -
GlcNAc-anhMurNAc transport via diffusion (extracellular to periplasm) | N-Acetyl-D-glucosamine(anhydrous)N-Acetylmuramic acid [extracellular space] <=> N-Acetyl-D-glucosamine(anhydrous)N-Acetylmuramic acid [periplasm] | several | - | - | -
Arsenite transport via diffusion (extracellular to periplasm) | Arsenite [extracellular space] <=> Arsenite [periplasm] | several | - | - | -
L-aspartate transport via diffusion (extracellular to periplasm) | L-Aspartate [extracellular space] <=> L-Aspartate [periplasm] | several | - | - | -
Butyrate transport via diffusion (extracellular to periplasm) | Butyrate (n-C4:0) [extracellular space] <=> Butyrate (n-C4:0) [periplasm] | several | - | WP_026762146.1 | -
Calcium (Ca+2) transport via diffusion (extracellular to periplasm) | Calcium [extracellular space] <=> Calcium [periplasm] | several | 3.6.3.8 | WP_026762146.1 | -
Cadmium (Cd+2) transport via diffusion (extracellular to periplasm) | Cadmium [extracellular space] <=> Cadmium [periplasm] | several | - | WP_026762146.1 | -
Chloride (Cl-1) transport via diffusion (extracellular to periplasm) | Chloride [extracellular space] <=> Chloride [periplasm] | several | - | WP_026762146.1 | -
CO2 transport via diffusion (extracellular to periplasm) | CO2 [extracellular space] <=> CO2 [periplasm] | several | - | WP_026762146.1 | -
Cobalt (Co+2) transport via diffusion (extracellular to periplasm) | Co2+ [extracellular space] <=> Co2+ [periplasm] | several | - | WP_026762146.1 | -
Copper (Cu+2) transport via diffusion (extracellular to periplasm) | Cu2+ [extracellular space] <=> Cu2+ [periplasm] | several | - | WP_026762146.1 | -
L-cysteine transport via diffusion (extracellular to periplasm) | L-Cysteine [extracellular space] <=> L-Cysteine [periplasm] | several | - | - | -
D-arabinose transport via diffusion (extracellular to periplasm) | D Arabinose [extracellular space] <=> D Arabinose [periplasm] | several | - | WP_026761941.1 | -
Ethanol transport via diffusion (extracellular to periplasm) | Ethanol [extracellular space] <=> Ethanol [periplasm] | several | - | WP_026762146.1 | -
Iron (II) transport via diffusion (extracellular to periplasm) | Fe2+ [extracellular space] <=> Fe2+ [periplasm] | several | - | WP_026762146.1 | -
Iron (III) transport via diffusion (extracellular to periplasm) | Fe3+ [extracellular space] <=> Fe3+ [periplasm] | several | - | WP_026762146.1 | -
Formate transport via diffusion (extracellular to periplasm) | Formate [extracellular space] <=> Formate [periplasm] | several | - | WP_026762146.1 | -
Fumarate transport via diffusion (extracellular to periplasm) | Fumarate [extracellular space] <=> Fumarate [periplasm] | several | - | - | -
Glycero-3-phosphoethanolamine transport via diffusion (extracellular to periplasm) | Sn-Glycero-3-phosphoethanolamine [extracellular space] <=> Sn-Glycero-3-phosphoethanolamine [periplasm] | several | - | - | -
D-glucuronat transport via diffusion (extracellular to periplasm) | D-Glucuronate [extracellular space] <=> D-Glucuronate [periplasm] | several | - | WP_026762146.1 | -
Glycerol-3-phosphate transport via diffusion (extracellular to periplasm) | Glycerol 3-phosphate [extracellular space] <=> Glycerol 3-phosphate [periplasm] | several | - | - | -
Glycerol transport via diffusion (extracellular to periplasm) | Glycerol [extracellular space] <=> Glycerol [periplasm] | several | - | WP_026762146.1 | -
Glutathione transport via diffusion (extracellular to periplasm) | Reduced glutathione [extracellular space] <=> Reduced glutathione [periplasm] | several | - | - | -
H2O transport via diffusion (extracellular to periplasm) | H2O [extracellular space] <=> H2O [periplasm] | several | - | WP_026762146.1 (can also be spontaneous) | -
H2s transport via diffusion (extracellular to periplasm) | Hydrogen sulfide [extracellular space] <=> Hydrogen sulfide [periplasm] | several | - | - | -
Hydrogen transport via diffusion (extracellular to periplasm) | H2 [extracellular space] <=> H2 [periplasm] | several | - | WP_026762146.1 | -
Proton transport via diffusion (extracellular to periplasm) | H+ [extracellular space] <=> H+ [periplasm] | several | - | WP_026762146.1 | -
Hypoxanthine transport via diffusion (extracellular to periplasm) | Hypoxanthine [extracellular space] <=> Hypoxanthine [periplasm] | several | - | WP_026762146.1 | -
L-isoleucine transport via diffusion (extracellular to periplasm) | L-Isoleucine [extracellular space] <=> L-Isoleucine [periplasm] | several | - | WP_026762146.1 | -
Potassium transport via diffusion (extracellular to periplasm) | Potassium [extracellular space] <=> Potassium [periplasm] | several | - | WP_026762146.1 | -
L-alanyl-L-glutamate transport via diffusion (extracellular to periplasm) | L-alanine-L-glutamate [extracellular space] <=> L-alanine-L-glutamate [periplasm] | several | - | - | -
L-leucine transport via diffusion (extracellular to periplasm) | L-Leucine [extracellular space] <=> L-Leucine [periplasm] | several | - | WP_026762146.1 | -
Melibiose transport via diffusion (extracellular to periplasm) | Melibiose [extracellular space] <=> Melibiose [periplasm] | several | - | - | -
Methanol transport via diffusion (extracellular to periplasm) | Methanol [extracellular space] <=> Methanol [periplasm] | several | - | WP_026762146.1 | -
Magnesium (Mg+2) transport via diffusion (extracellular to periplasm) | Magnesium [extracellular space] <=> Magnesium [periplasm] | several | - | WP_026762146.1 | -
Manganese (Mn+2) transport via diffusion (extracellular to periplasm) | Mn2+ [extracellular space] <=> Mn2+ [periplasm] | several | - | WP_026762146.1 | -
Sodium transport via diffusion (extracellular to periplasm) | Sodium [extracellular space] <=> Sodium [periplasm] | several | - | WP_026762146.1 | -
Ammonia transport via diffusion (extracellular to periplasm) | Ammonium [extracellular space] <=> Ammonium [periplasm] | several | - | WP_026762146.1 (can also be spontaneous) | -
Nickel transport via diffusion (extracellular to periplasm) | Nickel [extracellular space] <=> Nickel [periplasm] | several | - | WP_026762146.1 | -
Nitrite transport via diffusion (extracellular to periplasm) | Nitrite [extracellular space] <=> Nitrite [periplasm] | several | - | WP_026762146.1 | -
Nitrate transport via diffusion (extracellular to periplasm) | Nitrate [extracellular space] <=> Nitrate [periplasm] | several | - | WP_026762146.1 | -
Phosphoenolpyruvate transport via diffusion extracellular to periplasm | Phosphoenolpyruvate [extracellular space] <=> Phosphoenolpyruvate [periplasm] | several | - | - | -
L-phenylalanine transport via diffusion (extracellular to periplasm) | L-Phenylalanine [extracellular space] <=> L-Phenylalanine [periplasm] | several | - | - | -
Phosphate transport via diffusion (extracellular to periplasm) | Phosphate [extracellular space] <=> Phosphate [periplasm] | several | - | WP_026762146.1 | -
Pantothenate transport via diffusion (extracellular to periplasm) | (R)-Pantothenate [extracellular space] <=> (R)-Pantothenate [periplasm] | several | - | - | -
Propionate transport via diffusion | Propionate (n-C3:0) [extracellular space] <=> Propionate (n-C3:0) [periplasm] | several | - | WP_026762146.1 | -
L-proline transport via diffusion (extracellular to periplasm) | L-Proline [extracellular space] <=> L-Proline [periplasm] | several | - | - | -
Putrescine transport via diffusion (extracellular to periplasm) | Putrescine [extracellular space] <=> Putrescine [periplasm] | several | - | - | -
Pyruvate transport via diffusion (extracellular to periplasm) | Pyruvate [extracellular space] <=> Pyruvate [periplasm] | several | - | WP_026762146.1 | -
Ribose transport via diffusion (extracellular to periplasm) | D-Ribose [extracellular space] <=> D-Ribose [periplasm] | several | - | - | -
Sulfite transport via diffusion (extracellular to periplasm) | Sulfite [extracellular space] <=> Sulfite [periplasm] | several | - | WP_026762146.1 | -
Sulfate transport via diffusion (extracellular to periplasm) | Sulfate [extracellular space] <=> Sulfate [periplasm] | several | - | WP_026762146.1 | -
Sucrose transport transport via diffusion (extracellular to periplasm) | Sucrose [extracellular space] <=> Sucrose [periplasm] | several | - | - | -
Sucrose transport via permease | Sucrose [periplasm] => Sucrose [cytosol] | several | - | - | -
Taurine transport via diffusion (extracellular to periplasm) | Taurine [extracellular space] <=> Taurine [periplasm] | several | - | WP_026762146.1 | -
L-threonine transport via diffusion (extracellular to periplasm) | L-Threonine [extracellular space] <=> L-Threonine [periplasm] | several | - | - | -
Trehalose transport via diffusion (extracellular to periplasm) | Trehalose [extracellular space] <=> Trehalose [periplasm] | several | - | - | -
L-tryptophan transport via diffusion (extracellular to periplasm) | L-Tryptophan [extracellular space] <=> L-Tryptophan [periplasm] | several | - | - | -
Thiosulfate transport via diffusion (extracellular to periplasm) | Thiosulfate [extracellular space] <=> Thiosulfate [periplasm] | several | - | WP_026762146.1 | -
Uracil transport via diffusion (extracellular to periplasm) | Uracil [extracellular space] <=> Uracil [periplasm] | several | - | - | -
L-valine transport via diffusion (extracellular to periplasm) | L-Valine [extracellular space] <=> L-Valine [periplasm] | several | - | WP_026762146.1 | -
L-xylulose transport via diffusion (extracellular to periplasm) | L-Xylulose [extracellular space] <=> L-Xylulose [periplasm] | several | - | - | -
Zinc (Zn+2) transport via diffusion (extracellular to periplasm) | Zinc [extracellular space] <=> Zinc [periplasm] | several | - | WP_026762146.1 | -

Genes: WP_026761941.1, WP_026762146.1